Organism: Pan paniscus
Source: Rat Genome Database Pathway Ontology annotations
Evidence codes: ISO sequence orthology

Genes annotated directly (6):
- ESR2 (estrogen receptor 2): ISO PMID:19629072
- NCOA3 (nuclear receptor coactivator 3): ISO PMID:16822624
- PHB2 (prohibitin 2): ISO PMID:16822624
- ESR1 (estrogen receptor 1): ISO from SMPDB; ISO PMID:19629072
- NCOR1 (nuclear receptor corepressor 1): ISO PMID:16822624
- NCOR2 (nuclear receptor corepressor 2): ISO PMID:16822624

Genes annotated directly: ISO from SMPDB (7):
LOC100988273 CYP3A4 FMO3 FMO1 CYP2B6 CYP3A5 LOC100969764

Pathway: tamoxifen pharmacodynamics pathway
The pathway of tamoxifen-target interaction and of the biochemical or physiological responses to drug. In breast cancer cells, tamoxifen binding antagonizes estrogen binding and the subsequent conformational changes necessary for co-activators recruitment. It may also prompt the recruitment of co-repressor. Genetic variations can cause differences in the response of the organism to the drug.
Identifier: PW:0000839
Parent terms: is a tamoxifen drug pathway
